L-serine biosynthesis in Duncaniella freteri

Class: Amino-acid biosynthesis. Proteins placed by automatic annotation (unreviewed entries).

Sub-pathway: L-serine from 3-phospho-D-glycerate
Step 2 of 3: phosphoserine transaminase (EC 2.6.1.52). Genes: serC (EZ315_03855, A0A4Z0V3U9)
  O-phospho-L-serine + 2-oxoglutarate = 3-phosphooxypyruvate + L-glutamate [RHEA:14329]
  4-(phosphooxy)-L-threonine + 2-oxoglutarate = (R)-3-hydroxy-2-oxo-4-phosphooxybutanoate + L-glutamate [RHEA:16573]
Step 3 of 3: phosphoserine phosphatase (EC 3.1.3.3). Genes: serB (EZ315_08130, A0A4Z0VA25)
  O-phospho-D-serine + H2O = D-serine + phosphate [RHEA:24873]
  O-phospho-L-serine + H2O = L-serine + phosphate [RHEA:21208]
